# Novobiocin biosynthesis - Kroppenstedtia eburnea
KEGG pathway keb00401
Organism: Kroppenstedtia eburnea (Prokaryotes > Bacteria > Bacilli > Kroppenstedtia)
Derived from the reference map by orthology, which does not show that the pathway is active here.
Class: Metabolism > Biosynthesis of other secondary metabolites

[Reactions]
  L-Tyrosine <=> 3-(4-Hydroxyphenyl)pyruvate. L-Tyrosine + 2-Oxoglutarate <=> 3-(4-Hydroxyphenyl)pyruvate + L-Glutamate (R00734, EC 2.6.1.1, 2.6.1.9). Catalysed by aspartate aminotransferase: GXN75_08865; histidinol-phosphate aminotransferase: GXN75_01940, GXN75_08670.
  Prephenate => 3-(4-Hydroxyphenyl)pyruvate. Prephenate + NAD+ <=> 3-(4-Hydroxyphenyl)pyruvate + CO2 + NADH + H+ (R01728, EC 1.3.1.12). Catalysed by prephenate dehydrogenase: GXN75_08675.
